Pathway: Phenylalanine, tyrosine and tryptophan biosynthesis - Oricola thermophila
KEGG pathway orm00400
Organism: Oricola thermophila (Prokaryotes > Bacteria > Alphaproteobacteria > Oricola)
The steps and any description are KEGG's general ones. This genome's genes are matched to them by orthology.
Class: Metabolism > Amino acid metabolism

Shikimate pathway, phosphoenolpyruvate + erythrose-4P => chorismate (module M00022, complete in this genome):
1) Phosphoenolpyruvate + D-Erythrose 4-phosphate => 2-Dehydro-3-deoxy-D-arabino-heptonate 7-phosphate. Phosphoenolpyruvate + D-Erythrose 4-phosphate + H2O <=> 2-Dehydro-3-deoxy-D-arabino-heptonate 7-phosphate + Orthophosphate (R01826, EC 2.5.1.54). Catalysed by 3-deoxy-7-phosphoheptulonate synthase: HTY61_03825.
2) 2-Dehydro-3-deoxy-D-arabino-heptonate 7-phosphate => 3-Dehydroquinate. 2-Dehydro-3-deoxy-D-arabino-heptonate 7-phosphate <=> 3-Dehydroquinate + Orthophosphate (R03083, EC 4.2.3.4). Catalysed by 3-dehydroquinate synthase: HTY61_17695.
3) 3-Dehydroquinate <=> 3-Dehydroshikimate. 3-Dehydroquinate <=> 3-Dehydroshikimate + H2O (R03084, EC 4.2.1.10). Catalysed by 3-dehydroquinate dehydratase II: aroQ (HTY61_05810).
4) 3-Dehydroshikimate <=> Shikimate. Shikimate + NADP+ <=> 3-Dehydroshikimate + NADPH + H+ (R02413, EC 1.1.1.25). Catalysed by shikimate dehydrogenase: HTY61_15915.
5) Shikimate => Shikimate 3-phosphate. ATP + Shikimate <=> ADP + Shikimate 3-phosphate (R02412, EC 2.7.1.71). Catalysed by shikimate kinase: HTY61_17700.
6) Shikimate 3-phosphate <=> 5-O-(1-Carboxyvinyl)-3-phosphoshikimate. Phosphoenolpyruvate + Shikimate 3-phosphate <=> Orthophosphate + 5-O-(1-Carboxyvinyl)-3-phosphoshikimate (R03460, EC 2.5.1.19). Catalysed by 3-phosphoshikimate 1-carboxyvinyltransferase: HTY61_04175, HTY61_14620.
7) 5-O-(1-Carboxyvinyl)-3-phosphoshikimate => Chorismate. 5-O-(1-Carboxyvinyl)-3-phosphoshikimate <=> Chorismate + Orthophosphate (R01714, EC 4.2.3.5). Catalysed by chorismate synthase: aroC (HTY61_10755).

Tryptophan biosynthesis, chorismate => tryptophan (module M00023, complete in this genome):
1) Chorismate => Anthranilate. Chorismate + Ammonia <=> Anthranilate + Pyruvate + H2O (R00985, EC 4.1.3.27). Catalysed by anthranilate synthase: HTY61_00615. Alternatively: Chorismate + L-Glutamine <=> Anthranilate + Pyruvate + L-Glutamate (R00986, EC 4.1.3.27). Catalysed by anthranilate synthase: HTY61_00615.
2) Anthranilate <=> N-(5-Phospho-D-ribosyl)anthranilate. N-(5-Phospho-D-ribosyl)anthranilate + Diphosphate <=> Anthranilate + 5-Phospho-alpha-D-ribose 1-diphosphate (R01073, EC 2.4.2.18). Catalysed by anthranilate phosphoribosyltransferase: trpD (HTY61_06430).
3) N-(5-Phospho-D-ribosyl)anthranilate <=> 1-(2-Carboxyphenylamino)-1-deoxy-D-ribulose 5-phosphate (R03509, EC 5.3.1.24). Catalysed by phosphoribosylanthranilate isomerase: HTY61_15685.
4) 1-(2-Carboxyphenylamino)-1-deoxy-D-ribulose 5-phosphate <=> Indoleglycerol phosphate. 1-(2-Carboxyphenylamino)-1-deoxy-D-ribulose 5-phosphate <=> Indoleglycerol phosphate + CO2 + H2O (R03508, EC 4.1.1.48). Catalysed by indole-3-glycerol phosphate synthase: trpC (HTY61_06425).
5) Indoleglycerol phosphate <=> L-Tryptophan. L-Serine + Indoleglycerol phosphate <=> L-Tryptophan + D-Glyceraldehyde 3-phosphate + H2O (R02722, EC 4.2.1.20). Catalysed by tryptophan synthase alpha chain: HTY61_15705; tryptophan synthase beta chain: trpB (HTY61_15690).

Phenylalanine biosynthesis, chorismate => phenylpyruvate => phenylalanine (module M00024, partly present):
1) Chorismate <=> Prephenate (R01715, EC 5.4.99.5). Catalysed by chorismate mutase: HTY61_16550.
2) Prephenate => Phenylpyruvate. Prephenate <=> Phenylpyruvate + H2O + CO2 (R01373, EC 4.2.1.51). Catalysed by prephenate dehydratase: HTY61_13800.
3) Phenylpyruvate <=> L-Phenylalanine. L-Phenylalanine + 2-Oxoglutarate <=> Phenylpyruvate + L-Glutamate (R00694, EC 2.6.1.1, 2.6.1.9). Catalysed by aspartate aminotransferase: HTY61_01110; histidinol-phosphate aminotransferase: HTY61_09030, HTY61_17610.

Further reactions:
* Prephenate <=> 3-(4-Hydroxyphenyl)pyruvate. Prephenate + NAD+ <=> 3-(4-Hydroxyphenyl)pyruvate + CO2 + NADH + H+ (R01728, EC 1.3.1.12). Catalysed by cyclohexadieny/prephenate dehydrogenase: HTY61_17605.
* 3-(4-Hydroxyphenyl)pyruvate <=> L-Tyrosine. L-Tyrosine + 2-Oxoglutarate <=> 3-(4-Hydroxyphenyl)pyruvate + L-Glutamate (R00734, EC 2.6.1.1, 2.6.1.9). Catalysed by aspartate aminotransferase: HTY61_01110; histidinol-phosphate aminotransferase: HTY61_09030, HTY61_17610.
* L-Arogenate => L-Tyrosine. L-Arogenate + NAD+ <=> L-Tyrosine + CO2 + NADH + H+ (R00732, EC 1.3.1.43). Catalysed by cyclohexadieny/prephenate dehydrogenase: HTY61_17605.
* L-Arogenate => L-Phenylalanine. L-Arogenate <=> L-Phenylalanine + H2O + CO2 (R00691, EC 4.2.1.51). Catalysed by prephenate dehydratase: HTY61_13800.
* Indoleglycerol phosphate <=> Indole. Indoleglycerol phosphate <=> Indole + D-Glyceraldehyde 3-phosphate (R02340, EC 4.2.1.20). Catalysed by tryptophan synthase alpha chain: HTY61_15705; tryptophan synthase beta chain: trpB.
* Indole => L-Tryptophan. L-Serine + Indole <=> L-Tryptophan + H2O (R00674, EC 4.2.1.20). Catalysed by tryptophan synthase alpha chain: HTY61_15705; tryptophan synthase beta chain: trpB.

Modules complete in this genome:
* Shikimate pathway, phosphoenolpyruvate + erythrose-4P => chorismate (M00022)
* Tryptophan biosynthesis, chorismate => tryptophan (M00023)
